Reactions with no subsystem in unclassified Muribaculaceae (metagenomic species pangenome msp_0888) (part 1 of 2)
Subsystem of Gut microbiome atlas model msp_0888, a genome-scale metabolic model of unclassified Muribaculaceae (metagenomic species pangenome msp_0888). It holds 423 reactions.

1. CoA:NAD+ oxidoreductase (rxn00067), EC 1.8.1.14
   NADH + H+ + CoA-disulfide → NAD + 2 CoA  (cytosol)

2. Acetamide amidohydrolase (rxn00231), EC 3.5.1.4
   H2O + Acetamide → NH3 + Acetate  (cytosol)

3. Acetyl-CoA:citrate CoA-transferase (rxn00972), EC 2.8.3.10
   Acetyl-CoA + Citrate ⇌ Acetate + (3S)-Citryl-CoA  (cytosol)

4. Acyl-CoA:acetate CoA-transferase (rxn05833), EC 2.8.3.8
   Acetate + Acyl-CoA ⇌ Acetyl-CoA + Alkanate  (cytosol)

5. Acetyl-CoA:maltose O-acetyltransferase (rxn01133), EC 2.3.1.79
   Acetyl-CoA + Maltose → CoA + Acetyl-maltose  (cytosol)

6. Acetyl-CoA:chloramphenicol O3-acetyltransferase (rxn02199), EC 2.3.1.28
   Acetyl-CoA + Chloramphenicol → CoA + Chloramphenicol 3-acetate  (cytosol)

7. Acyl-CoA:beta-D-galactoside 6-acetyltransferase (rxn06190), EC 2.3.1.18
   Acetyl-CoA + beta-D-Galactoside → CoA + 6-Acetyl-beta-D-galactoside  (cytosol)

8. Acetyl-CoA:carbon-dioxide ligase (ADP-forming) (rxn06673), EC 6.4.1.2
   Acetyl-CoA + Carboxybiotin-carboxyl-carrier protein → Malonyl-CoA + Holo-[carboxylase]  (cytosol)

9. Biomass_Bacteria
   54.613 H2O + 59.98 ATP + 0.001787 NAD + 4.5e-05 NADH + 0.000335 NADPH + 0.000112 NADP + 0.000168 CoA + 0.01128 NH3 + 0.000223 FAD + 0.000223 Pyridoxal phosphate + 0.000223 S-Adenosyl-L-methionine + 0.000279 Acetyl-CoA + 0.2557 L-Glutamate + 0.000223 Heme + 0.003008 Mn2+ + 0.5953 Glycine + 0.003008 Zn2+ + 0.4991 L-Alanine + 0.2091 GTP + 0.3334 L-Lysine + 0.2342 L-Aspartate + 0.000223 GSH + 0.00376 Sulfate + 0.2874 L-Arginine + 0.1298 CTP + 0.2557 L-Glutamine + 0.2097 L-Serine + 0.000223 TPP + 0.003008 Cu2+ + 0.1493 L-Methionine + 0.1401 UTP + 0.004512 Ca2+ + 0.05523 L-Tryptophan + 0.18 L-Phenylalanine + 0.134 L-Tyrosine + 3.1e-05 Malonyl-CoA + 9.8e-05 Succinyl-CoA + 0.08899 L-Cysteine + 0.000223 Tetrahydrofolate + 0.004512 Cl- + 0.4378 L-Leucine + 0.02481 dATP + 0.03327 Putrescine + 0.0921 L-Histidine + 0.000223 5-10-Methylenetetrahydrofolate + 0.2148 L-Proline + 0.2342 L-Asparagine + 0.003008 Co2+ + 0.4119 L-Valine + 0.2465 L-Threonine + 0.000223 10-Formyltetrahydrofolate + 0.000223 Chorismate + 0.000223 Riboflavin + 0.02561 dGTP + 0.007519 Mg + 0.006744 Spermidine + 0.2823 L-Isoleucine + 0.000223 5-Methyltetrahydrofolate + 0.02561 dCTP + 0.02481 TTP + 0.000223 Siroheme + 5.5e-05 Bactoprenyl diphosphate + 0.006767 Fe2+ + 0.006767 fe3 + 0.001345 two linked disacharide tripeptide murein units (uncrosslinked, middle of chain) + 0.000605 two disacharide linked murein units, tripeptide crosslinked tetrapeptide (A2pm->D-ala) (middle of chain) + 0.005381 two linked disacharide tetrapeptide murein units (uncrosslinked, middle of chain) + 0.005448 two disacharide linked murein units, tetrapeptide corsslinked tetrapeptide (A2pm->D-ala) (middle of chain) + 0.000673 three disacharide linked murein units (tetrapeptide crosslinked tetrapeptide (A2pm->D-ala) & tetrapeptide corsslinked tetrapeptide (A2pm->D-ala)) (middle of chain) → 59.81 ADP + 58.8062 Phosphate + 0.7498 PPi + 59.81 H+ + Biomass  (cytosol)

10. Acetyl-CoA:heparan-alpha-D-glucosaminide N-acetyltransferase (rxn06699), EC 2.3.1.78
   Acetyl-CoA + Heparan sulfate alpha-D-glucosaminide ⇌ CoA + Heparan sulfate N-acetyl-alpha-D-glucosaminide  (cytosol)

11. D-glucose O-acetyltransferase (rxn08607), EC 2.3.1.79
   Acetyl-CoA + D-Glucose → CoA + 6-Acetyl-D-glucose  (cytosol)

12. Acetyl-CoA:hexanoate-CoA transferase (rxn08733), EC 2.8.3.8
   Acetyl-CoA + Hexanoate ⇌ Acetate + Hexanoyl-CoA  (cytosol)

13. Acetate:citrate-(pro-3S)-lyase(thiol-form) ligase (AMP-forming) (rxn06694), EC 6.2.1.22
   ATP + Acetate + H+ + Citrate (pro-3S)-lyase (thiol form) ⇌ PPi + AMP + Citrate (pro-3S)-lyase (acetyl form)  (cytosol)

14. Spermidine acetyltransferase (N8) (rxn09265), EC 2.3.1.57
   Acetyl-CoA + Spermidine → CoA + H+ + N8-Acetylspermidine  (cytosol)

15. Spermidine acetyltransferase (spermine) (rxn09949), EC 2.3.1.57
   2 Acetyl-CoA + Spermine → 2 CoA + 2 H+ + N1,N12-Diacetylspermine  (cytosol)

16. acetyl-CoA:phosphinothricin N-acetyltransferase (rxn14279), EC 2.3.1.183
   Acetyl-CoA + Phosphinothricin ⇌ CoA + N-Acetylphinothricin  (cytosol)

17. Acetyl-CoA:glycine C-acetyltransferase (rxn00273), EC 2.3.1.29
   CoA + 2-Amino-acetoacetate → Acetyl-CoA + Glycine  (cytosol)

18. Glycodeoxycholate amidohydrolase (rxn03094), EC 3.5.1.24
   H2O + Glycodeoxycholate ⇌ Glycine + Deoxycholate  (cytosol)

19. glycine-cleavage complex (lipoamide), mitochondrial (rxn09499), EC 1.4.4.2
   Glycine + H+ + Lipoamide ⇌ CO2 + S-aminomethyldihydrolipoamide  (cytosol)

20. glycine-cleavage system (lipoamide) irreversible, mitochondrial (rxn09498), EC 2.1.2.10
   Tetrahydrofolate + S-aminomethyldihydrolipoamide ⇌ NH3 + 5-10-Methylenetetrahydrofolate + Dihydrolipoamide  (cytosol)

21. 5-Methyltetrahyfrofolate:(acceptor) oxidoreductase (rxn00909), EC 1.5.1.20, 1.7.99.5
   5-10-Methylenetetrahydrofolate + FADH2 ⇌ FAD + 5-Methyltetrahydrofolate  (cytosol)

22. TMDSf (rxn11007), EC 2.1.1.45
   5-10-Methylenetetrahydrofolate + dUMP + FMNH2 ⇌ FMN + Tetrahydrofolate + dTMP  (cytosol)

23. PDH2 (rxn10951), EC 1.2.7.1
   CoA + Pyruvate + FMN + H+ → CO2 + Acetyl-CoA + FMNH2  (cytosol)

24. 5,6,7,8-Tetrahydrofolate:NAD+ oxidoreductase (rxn00685), EC 1.5.1.3
   NAD + Tetrahydrofolate → NADH + 3 H+ + Folate  (cytosol)

25. 5,6,7,8-Tetrahydrofolate:NADP+ oxidoreductase (rxn00687), EC 1.5.1.3
   NADP + Tetrahydrofolate → NADPH + 3 H+ + Folate  (cytosol)

26. Dihydrolipoamide:NAD+ oxidoreductase (rxn01241), EC 1.8.1.4
   NAD + Dihydrolipoamide ⇌ NADH + H+ + Lipoamide  (cytosol)

27. thiazole phosphate synthesis (xylulose 5-phosphate), yeast-specific (rxn09631)
   Glycine + H+ + L-Cysteine + D-Xylulose5-phosphate + O-Acetyl-L-homoserine → 3 H2O + CO2 + NH3 + Pyruvate + Acetate + GABA + 4-Methyl-5--2-phosphoethyl-thiazole  (cytosol)

28. Cystathionine L-homocysteine-lyase (deaminating) (rxn00950), EC 4.4.1.8
   H2O + Cystathionine ⇌ NH3 + Pyruvate + Homocysteine  (cytosol)

29. rxn05938, EC 1.2.7.1
   CoA + Pyruvate + Oxidizedferredoxin → CO2 + Acetyl-CoA + H+ + Reducedferredoxin  (cytosol)

30. Ferredoxin:NADP+ oxidoreductase (rxn05937), EC 1.18.1.2
   NADP + H+ + Reducedferredoxin ⇌ NADPH + Oxidizedferredoxin  (cytosol)

31. 2-oxoglutarate synthase (rev) (rxn05939), EC 1.2.7.3
   CO2 + H+ + Succinyl-CoA + Reducedferredoxin ⇌ CoA + 2-Oxoglutarate + Oxidizedferredoxin  (cytosol)

32. 4-Hydroxy-L-glutamate:2-oxoglutarate aminotransferase (rxn02339), EC 2.6.1.23, 2.6.1.1
   2-Oxoglutarate + 4-Hydroxy-L-glutamate ⇌ L-Glutamate + 4-Hydroxy-2-oxoglutarate  (cytosol)

33. 10-Formyltetrahydrofolate:L-glutamate ligase (ADP-forming) (rxn01210), EC 6.3.2.12, 6.3.2.17
   ATP + L-Glutamate + 10-Formyltetrahydrofolate → ADP + Phosphate + H+ + 10-Formyl-THF-L-glutamate  (cytosol)

34. 10-Formyltetrahydrofolyl L-glutamate:L-glutamate gamma-ligase (rxn06882), EC 6.3.2.17
   ATP + L-Glutamate + 10-Formyl-THF-L-glutamate → ADP + Phosphate + H+ + 10-Formyl-THF-polyglutamate  (cytosol)

35. Oxalosuccinate:NADP+ oxidoreductase (decarboxylating) (rxn05794), EC 1.1.1.42
   NADPH + CO2 + 2-Oxoglutarate → NADP + 2 H+ + Oxalosuccinate  (cytosol)

36. rxn11732, EC 1.1.1.95
   NADH + 2-Oxoglutarate + H+ → NAD + 2-Hydroxyglutarate  (cytosol)

37. 2-oxobutanoate:ferredoxin 2-oxidoreductase (CoA-propionylating) (rxn05940), EC 1.2.7.1, 1.2.7.2
   CoA + 2-Oxobutyrate + Oxidizedferredoxin ⇌ CO2 + H+ + Propionyl-CoA + Reducedferredoxin  (cytosol)

38. 3-(indol-3-yl)pyruvate:ferredoxin oxidoreductase (rxn07193), EC 1.2.7.8
   CO2 + H+ + S-2-(Indol-3-yl)acetyl-CoA + Reducedferredoxin → CoA + Indolepyruvate + Oxidizedferredoxin  (cytosol)

39. 4-oxalcitromalate aldolase (rxn12707), EC 4.1.3.17
   4-oxalcitromalate ⇌ Pyruvate + Oxaloacetate  (cytosol)

40. rxn90005, EC 2.7.1.40
   Pyruvate + TTP ⇌ Phosphoenolpyruvate + dTDP  (cytosol)

41. Taurodeoxycholate amidohydrolase (rxn03095), EC 3.5.1.24
   H2O + Taurodeoxycholate ⇌ Taurine + Deoxycholate  (cytosol)

42. D-Mannose-6-phosphate ketol-isomerase (rxn00559), EC 5.3.1.8
   D-mannose-6-phosphate ⇌ D-fructose-6-phosphate  (cytosol)

43. Pyrophosphate:D-fructose-6-phosphate 1-phosphotransferase (rxn00551), EC 2.7.1.90
   PPi + D-fructose-6-phosphate → Phosphate + H+ + D-fructose-1,6-bisphosphate  (cytosol)

44. CTP:D-fructose-6-phosphate 1-phosphotransferase (rxn00554), EC 2.7.1.11
   CTP + D-fructose-6-phosphate → CDP + D-fructose-1,6-bisphosphate  (cytosol)

45. UTP:D-fructose-6-phosphate 1-phosphotransferase (rxn00556), EC 2.7.1.11
   UTP + D-fructose-6-phosphate → UDP + D-fructose-1,6-bisphosphate  (cytosol)

46. ITP:D-fructose-6-phosphate 1-phosphotransferase (rxn00557), EC 2.7.1.11
   ITP + D-fructose-6-phosphate → IDP + D-fructose-1,6-bisphosphate  (cytosol)

47. adentylate kinase (ITP) (rxn08067), EC 2.7.4.3
   AMP + ITP ⇌ ADP + IDP  (cytosol)

48. D-Glucose-6-phosphate ketol-isomerase (rxn00558), EC 5.3.1.9
   D-glucose-6-phosphate ⇌ D-fructose-6-phosphate  (cytosol)

49. trans-1,2-dihydrobenzene-1,2-diol:NADP+ oxidoreductase (rxn00585), EC 1.3.1.20
   NADP + trans-1,2-Dihydrobenzene-1,2-diol → NADPH + H+ + Catechol  (cytosol)

50. 1L-myo-Inositol-1-phosphate lyase (isomerizing) (rxn00609), EC 5.5.1.4
   Inositol 1-phosphate ⇌ D-glucose-6-phosphate  (cytosol)

51. Glycerone phosphate phosphohydrolase (alkaline optimum) (rxn00743), EC 3.1.3.1
   H2O + Glycerone-phosphate → Phosphate + H+ + Glycerone  (cytosol)

52. Phenol sulfate sulfohydrolase (rxn00925), EC 3.1.6.1
   H2O + Arylsulfate → Sulfate + H+ + Phenol  (cytosol)

53. S-(5-deoxy-D-ribos-5-yl)-L-homocysteine homocysteine-lyase (rxn00955), EC 4.4.1.21
   H2O + S-Ribosylhomocysteine → D-Ribose + Homocysteine  (cytosol)

54. N-D-ribosylpurine ribohydrolase (rxn01683), EC 3.2.2.1
   H2O + Nebularine ⇌ D-Ribose + Purine  (cytosol)

55. Purine nucleoside:orthophosphate ribosyltransferase (rxn01684), EC 2.4.2.1
   Phosphate + H+ + Nebularine ⇌ Purine + Ribose 1-phosphate  (cytosol)

56. citrate hydro-lyase (rxn00973), EC 4.2.1.3
   Citrate ⇌ Isocitrate  (cytosol)

57. Lactose 6-phosphate galactohydrolase (rxn01228), EC 3.2.1.23
   H2O + Lactose-6-phosphate → Phosphate + H+ + LACT  (cytosol)

58. Lactose galactohydrolase (rxn00816), EC 3.2.1.108, 3.2.1.23
   H2O + LACT → D-Glucose + Galactose  (cytosol)

59. Amylomaltase (maltohexaose) (rxn08129), EC 2.4.1.25
   Maltose + Maltohexaose ⇌ D-Glucose + Maltoheptaose  (cytosol)

60. Glucokinase (rxn09502), EC 2.7.1.2
   ATP + D-Glucose → ADP + beta-D-Glucose 6-phosphate  (cytosol)

61. beta-glucosidase (methyl-alpha-D-glucoside) (rxn09978), EC 3.2.1.21
   H2O + alpha-Methyl-D-glucoside ⇌ D-Glucose + Methanol  (cytosol)

62. beta-glucosidase (rxn09979), EC 3.2.1.21
   H2O + beta-Methylglucoside ⇌ D-Glucose + Methanol  (cytosol)

63. Protein-L-glutamate-O4-methyl-ester acylhydrolase (rxn06196), EC 3.1.1.61
   H2O + Protein glutamate methyl ester ⇌ H+ + Methanol + Protein glutamate  (cytosol)

64. S-Adenosyl-L-methionine:protein-L-glutamate O-methyltransferase (rxn06195), EC 2.1.1.80
   S-Adenosyl-L-methionine + Protein glutamate → S-Adenosyl-homocysteine + Protein glutamate methyl ester  (cytosol)

65. uroporphyrinogen methyltransferase (rxn09557), EC 2.1.1.107
   2 S-Adenosyl-L-methionine + UroporphyrinogenIII ⇌ 2 S-Adenosyl-homocysteine + 4 H+ + Sirohydrochlorin  (cytosol)

66. sirohydrochlorin ferrochelatase (rxn12221)
   Fe2+ + Sirohydrochlorin ⇌ 2 H+ + Siroheme  (cytosol)

67. aldose-1-epimerase (rxn08582), EC 5.1.3.3
   beta D-Galactose ⇌ Galactose  (cytosol)

68. Isomaltose 6-alpha-D-glucanohydrolase (rxn01259), EC 3.2.1.10
   H2O + Brachiose → 2 D-Glucose  (cytosol)

69. N-Acyl-O-acetylneuraminate O-acetylesterase (rxn01321), EC 3.1.1.53
   H2O + N-Acetyl-O-acetylneuraminate → Acetate + H+ + Neu5Ac  (cytosol)

70. CTP:Sedoheptulose 7-phosphate 1-phosphotransferase (rxn01346), EC 2.7.1.11
   CTP + Sedoheptulose7-phosphate → CDP + Sedoheptulose 1,7-bisphosphate  (cytosol)

71. UTP:Sedoheptulose 7-phosphate 1-phosphotransferase (rxn01347), EC 2.7.1.11
   UTP + Sedoheptulose7-phosphate → UDP + Sedoheptulose 1,7-bisphosphate  (cytosol)

72. ITP:Sedoheptulose 7-phosphate 1-phosphotransferase (rxn01348), EC 2.7.1.11
   ITP + Sedoheptulose7-phosphate → IDP + Sedoheptulose 1,7-bisphosphate  (cytosol)

73. Shikimate:NADP+ 5-oxidoreductase (rxn01741), EC 1.1.1.25
   NADPH + H+ + 5-Dehydroshikimate → NADP + Shikimate  (cytosol)

74. NG,NG-Dimethyl-L-arginine dimethylamidohydrolase (rxn01819), EC 3.5.3.18
   H2O + NG,NG-Dimethyl-L-arginine → Citrulline + (CH3)2NH  (cytosol)

75. CTP:N-acylneuraminate cytidylyltransferase (rxn01892), EC 2.7.7.43
   CTP + N-Acylneuraminate → PPi + CMP-N-acylneuraminate  (cytosol)

76. 5alpha-cholestan-3-one:NADP+ delta7-oxidoreductase (rxn01901), EC 1.3.1.22
   NADPH + H+ + Cholestenone → NADP + 5alpha-Cholestan-3-one  (cytosol)

77. D-O-Phosphoserine phosphohydrolase (rxn02046), EC 3.1.3.3
   H2O + D-O-Phosphoserine → Phosphate + H+ + D-Serine  (cytosol)

78. dTDPglucose 4-epimerase (rxn02138), EC 5.1.3.2
   dTDPglucose ⇌ dTDP-galactose  (cytosol)

79. 2-Acetolactate methylmutase (rxn02187), EC 5.4.99.3, 1.1.1.86
   2-Oxo-3-hydroxyisovalerate → ALCTT  (cytosol)

80. 3'-Ribonucleotide phosphohydrolase (rxn02195), EC 3.1.3.6
   H2O + 3'-Ribonucleotide → Phosphate + H+ + Ribonucleoside  (cytosol)

81. 1-Palmitoylglycerol-3-phosphate:NADP+ oxidoreductase (rxn02410), EC 1.1.1.101
   NADPH + H+ + Palmitoylglycerone phosphate → NADP + 1-Palmitoylglycerol 3-phosphate  (cytosol)

82. Nucleoside-2',3'-cyclic-phosphate 3'-nucleotidohydrolase (rxn02454), EC 3.1.4.16
   H2O + 2',3'-Cyclic nucleotide → Nucleoside 3'-phosphate  (cytosol)

83. Galactosylglycerol galactohydrolase (rxn02581), EC 3.2.1.23
   H2O + Galactosylglycerol → Glycerol + Galactose  (cytosol)

84. L-Glutaminyl-peptide gamma-gluramyltransferase (cyclizing) (rxn02849), EC 2.3.2.5
   H+ + L-Glutaminyl-peptide → NH3 + 5-Oxoprolyl-peptide  (cytosol)

85. N-Acetylmuramoyl-Ala amidohydrolase (rxn02875), EC 3.5.1.28
   H2O + N-Acetylmuramoyl-Ala ⇌ L-Alanine + N-Acetyl-D-muramoate  (cytosol)

86. N-Acetylmuramoyl-Ala amidohydrolase (rxn14346), EC 3.5.1.28
   H2O + N-Acetylmuramoyl-Ala ⇌ L-Alanine + N-Acetylmuramate  (cytosol)

87. O-Succinylbenzoyl-CoA 1,4-dihydroxy-2-naphthoate-lyase (rxn02898), EC 4.1.3.36
   Succinylbenzoyl-CoA → CoA + 1-4-Dihydroxy-2-naphthoate  (cytosol)

88. Trihexosylceramide N-acetylhexosaminohydrolase (rxn02922), EC 3.2.1.52
   H2O + Globoside → N-Acetyl-D-chondrosamine + Trihexosylceramide  (cytosol)

89. 3-Phospho-D-erythronate hydro-lyase (rxn02936), EC 4.2.1.11
   3-Phospho-D-erythronate ⇌ H2O + Phosphoenol-4-deoxy-3-tetrulosonate  (cytosol)

90. (S)-4-Amino-5-oxopentanoate:NADP+ 5-oxidoreductase (rxn02990), EC 1.2.1.41
   NADP + Phosphate + L-Glutamate1-semialdehyde ⇌ NADPH + L-Glutamyl 1-phosphate  (cytosol)

91. ATP:L-methione S-adenosyltransferase (rxn03264), EC 2.5.1.6
   H2O + ATP + Selenomethionine ⇌ Phosphate + PPi + Se-Adenosylselenomethionine  (cytosol)

92. dTDP-6-deoxy-L-mannose:NADP+ 4-oxidoreductase (rxn03269), EC 1.1.1.133
   NADPH + H+ + GDP-4-oxo-L-rhamnose → NADP + GDP-L-rhamnose  (cytosol)

93. rxn03282, EC 1.1.1.1
   NAD + 5beta-Cholestane-3alpha,7alpha,26-triol ⇌ NADH + H+ + 3alpha,7alpha-Dihydroxy-5beta-cholestan-26-al  (cytosol)

94. Selenocystathionine Lysteine-lyase (deaminating) (rxn03374), EC 4.4.1.1
   H2O + Selenocystathionine ⇌ NH3 + 2-Oxobutyrate + Selenocysteine  (cytosol)

95. Undecaprenyl-diphospho-N-acetylmuramoyl-(N-acetylglucosamine)- (rxn03409), EC 6.3.1.2
   ATP + NH3 + Undecaprenyl-diphospho-N-acetylmuramoyl--N-acetylglucosamine-L-ala-D-glu-meso-2-6-diaminopimeloyl-D-ala-D-ala → ADP + Phosphate + H+ + Undecaprenyl-diphospho-N-acetylmuramoyl-(N-acetylglucosamine)-L-alanyl-D-glutaminyl-meso-2,6-diaminopimeloyl-D-alanyl-D-alanine  (cytosol)

96. Gal-beta1->3GalNAc-beta1->4Gal-beta1->4Glc-beta1->1'Cer (rxn03462), EC 3.2.1.23
   H2O + GA1 → Galactose + GA2  (cytosol)

97. beta-D-Galactosyl-1,4-beta-D-glucosylceramide (rxn02495), EC 3.2.1.52
   H2O + GA2 → N-Acetyl-D-chondrosamine + LacCer  (cytosol)

98. Acylneuraminyl hydrolase (rxn03465), EC 3.2.1.18
   H2O + GQ1 → Neu5Ac + GT1b  (cytosol)

99. rxn03467, EC 3.2.1.18
   H2O + GT1b → Neu5Ac + GD1b  (cytosol)

100. rxn03548, EC 1.1.1.1
   trans-3-Chloro-2-propene-1-ol → 2 H+ + 3-Chloroallyl aldehyde  (cytosol)

101. rxn03549, EC 1.1.1.1
   cis-3-Chloro-2-propene-1-ol → 2 H+ + 3-Chloroallyl aldehyde  (cytosol)

102. 2-Hydroxy-5-methyl-cis,cis-muconic semialdehyde formylhydrolase (rxn03608), EC 3.7.1.9
   H2O + 2-Hydroxy-5-methyl-cis,cis-muconic semialdehyde → Formate + H+ + 2-Oxohex-trans-4-enoate  (cytosol)

103. Formyl-L-methionyl peptide amidohydrolase (rxn06947), EC 3.5.1.88
   H2O + Formyl-L-methionyl peptide ⇌ Formate + H+ + Methionyl peptide  (cytosol)

104. UDPMurAc(oyl-L-Ala-D-gamma-Glu-L-Lys-D-Ala-D-Ala):undecaprenyl- (rxn03902), EC 2.7.8.13
   Undecaprenylphosphate + UDP-N-acetylmuramoyl-L-alanyl-D-glutamyl-L-lysyl-D-alanyl-D-alanine ⇌ UMP + N-acetylmuramoyl-L-alanyl-D-glutamyl-L-lysyl-D-alanyl-D-alanine-diphosphoundecaprenol  (cytosol)

105. UDP-N-acetylglucosamine-N-acetylmuramyl-(pentapeptide)pyrophosphoryl-undecaprenol N-acetylglucosamine transferase (rxn03405), EC 2.4.1.227
   UDP-N-acetylglucosamine + N-acetylmuramoyl-L-alanyl-D-glutamyl-L-lysyl-D-alanyl-D-alanine-diphosphoundecaprenol ⇌ UDP + Undecaprenyl-diphospho-N-acetylmuramoyl-(N-acetylglucosamine)-L-alanyl-D-glutamyl-L-lysyl-D-alanyl-D-alanine  (cytosol)

106. Undecaprenyl-diphospho-N-acetylmuramoyl-(N-acetylglucosamine)- (rxn03406), EC 6.3.1.2
   ATP + NH3 + Undecaprenyl-diphospho-N-acetylmuramoyl-(N-acetylglucosamine)-L-alanyl-D-glutamyl-L-lysyl-D-alanyl-D-alanine → ADP + Phosphate + H+ + Undecaprenyl-diphospho-N-acetylmuramoyl-(N-acetylglucosamine)-L-alanyl-D-glutaminyl-L-lysyl-D-alanyl-D-alanine  (cytosol)

107. (R)-2-Hydroxyacid:NADP+ oxidoreductase (rxn03964), EC 1.1.1.272
   NADP + (S)-3-Sulfolactate ⇌ NADPH + H+ + 3-Sulfopyruvate  (cytosol)

108. rxn04286
   dTDP-4-oxo-6-deoxy-D-glucose ⇌ dTDP-3-oxo-6-deoxy-D-glucose  (cytosol)

109. D-xylulose-5-phosphate:thiamin diphosphate (rxn04676), EC 2.2.1.1, 2.2.1.3
   TPP + D-Xylulose5-phosphate ⇌ Glyceraldehyde3-phosphate + 2-(1,2-Dihydroxyethyl)-TPP  (cytosol)

110. D-Sedoheptulose-7-phosphate:thiamin diphosphate (rxn04678), EC 2.2.1.1
   TPP + Sedoheptulose7-phosphate ⇌ ribose-5-phosphate + 2-(1,2-Dihydroxyethyl)-TPP  (cytosol)

111. rxn04866, EC 1.1.1.271
   NADPH + H+ + GDP-4-keto-6-L-deoxygalactose → NADP + GDP-L-fucose  (cytosol)

112. L-iditol:NAD+ 2-oxidoreductase (rxn04943), EC 1.1.1.14
   NADH + H+ + L-Sorbose → NAD + L-Iditol  (cytosol)

113. CoA:NADP+ oxidoreductase (rxn04960), EC 1.8.1.14
   NADPH + H+ + CoA-disulfide → NADP + 2 CoA  (cytosol)

114. di-trans,poly-cis-decaprenyl-diphosphate:isopentenyl-diphosphate (rxn05030), EC 2.5.1.31
   Isopentenyldiphosphate + all trans Decaprenyl diphosphate → PPi + Bactoprenyl diphosphate  (cytosol)

115. murein polymerizing transglycosylase 2 (three linked units) (rxn08958)
   Undecaprenyl-diphospho-N-acetylmuramoyl--N-acetylglucosamine-L-ala-D-glu-meso-2-6-diaminopimeloyl-D-ala-D-ala + two linked disacharide pentapeptide murein units (uncrosslinked, middle of chain) ⇌ Bactoprenyl diphosphate + three linked disacharide pentapeptide murein units (uncrosslinked, middle of chain)  (cytosol)

116. murein crosslinking transpeptidase 1A:(A2pm->D-ala) (periplasm) (rxn08889)
   three linked disacharide pentapeptide murein units (uncrosslinked, middle of chain) ⇌ 2 D-Alanine + three disacharide linked murein units (pentapeptide crosslinked tetrapeptide (A2pm->D-ala) tetrapeptide corsslinked tetrapeptide (A2pm->D-ala)) (middle of chain)  (cytosol)

117. murein D,D-carboxypeptidase (murein5px4p) (periplasm) (rxn08890), EC 3.4.16.4
   H2O + two disacharide linked murein units, pentapeptide crosslinked tetrapeptide (A2pm->D-ala) (middle of chain) ⇌ D-Alanine + two disacharide linked murein units, tetrapeptide corsslinked tetrapeptide (A2pm->D-ala) (middle of chain)  (cytosol)

118. murein D,D-carboxypeptidase (murein5px4px4p) (periplasm) (rxn08891), EC 3.4.16.4
   H2O + three disacharide linked murein units (pentapeptide crosslinked tetrapeptide (A2pm->D-ala) tetrapeptide corsslinked tetrapeptide (A2pm->D-ala)) (middle of chain) ⇌ D-Alanine + three disacharide linked murein units (tetrapeptide crosslinked tetrapeptide (A2pm->D-ala) & tetrapeptide corsslinked tetrapeptide (A2pm->D-ala)) (middle of chain)  (cytosol)

119. murein D,D-carboxypeptidase (murein5p5p) (periplasm) (rxn08892), EC 3.4.16.4
   H2O + two linked disacharide pentapeptide murein units (uncrosslinked, middle of chain) ⇌ D-Alanine + two linked disacharide pentapeptide and tetrapeptide murein units (uncrosslinked, middle of chain)  (cytosol)

120. murein D,D-carboxypeptidase (murein5p4p) (periplasm) (rxn08893), EC 3.4.16.4
   H2O + two linked disacharide pentapeptide and tetrapeptide murein units (uncrosslinked, middle of chain) ⇌ D-Alanine + two linked disacharide tetrapeptide murein units (uncrosslinked, middle of chain)  (cytosol)

121. murein D,D-carboxypeptidase (murein5p3p) (periplasm) (rxn08894), EC 3.4.16.4
   H2O + two linked disacharide pentapeptide and tripeptide murein units (uncrosslinked, middle of chain) ⇌ D-Alanine + two linked disacharide tetrapeptide and tripeptide murein units (uncrosslinked, middle of chain)  (cytosol)

122. murein L,D-carboxypeptidase (murein4p4p) (periplasm) (rxn08927), EC 3.4.17.13
   H2O + two linked disacharide tetrapeptide murein units (uncrosslinked, middle of chain) ⇌ D-Alanine + two linked disacharide tetrapeptide and tripeptide murein units (uncrosslinked, middle of chain)  (cytosol)

123. murein L,D-carboxypeptidase (murein4p3p) (periplasm) (rxn08929), EC 3.4.17.13
   H2O + two linked disacharide tetrapeptide and tripeptide murein units (uncrosslinked, middle of chain) ⇌ D-Alanine + two linked disacharide tripeptide murein units (uncrosslinked, middle of chain)  (cytosol)

124. murein D,D-endopeptidase (murein5px4p) (periplasm) (rxn08897)
   H2O + two disacharide linked murein units, pentapeptide crosslinked tetrapeptide (A2pm->D-ala) (middle of chain) ⇌ two linked disacharide pentapeptide and tetrapeptide murein units (uncrosslinked, middle of chain)  (cytosol)

125. 5'-ribonucleotide phosphohydrolase (rxn05050), EC 3.1.3.5
   H2O + 5'-Ribonucleotide → Phosphate + H+ + Ribonucleoside  (cytosol)

126. FACOAL140(ISO) (rxn05247), EC 6.2.1.3
   ATP + CoA + H+ + fa1 → PPi + AMP + fa1coa  (cytosol)

127. isotetradecanoyl-1-acylglycerol-3-phosphate O-acyltransferase (rxn10216), EC 2.3.1.51
   fa1coa + 1-isotetradecanoyl-sn-glycerol 3-phosphate → CoA + 1,2-diisotetradecanoyl-sn-glycerol 3-phosphate  (cytosol)

128. isotetradecanoyl-phosphatidate cytidylyltransferase (rxn10222), EC 2.7.7.41
   CTP + 1,2-diisotetradecanoyl-sn-glycerol 3-phosphate ⇌ PPi + CDP-1,2-diisotetradecanoylglycerol  (cytosol)

129. isotetradecanoyl-CDPdiacylglycerol-serine O-phosphatidyltransferase (rxn10228), EC 2.7.8.8
   L-Serine + CDP-1,2-diisotetradecanoylglycerol → CMP + H+ + Diisotetradecanoylphosphatidylserine  (cytosol)

130. FACOAL150(anteiso) (rxn05248), EC 6.2.1.3
   ATP + CoA + H+ + fa4 → PPi + AMP + fa4coa  (cytosol)

131. anteisopentadecanoyl-1-acylglycerol-3-phosphate O-acyltransferase (rxn10218), EC 2.3.1.51
   fa4coa + 1-anteisopentadecanoyl-sn-glycerol 3-phosphate → CoA + 1,2-dianteisopentadecanoyl-sn-glycerol 3-phosphate  (cytosol)

132. anteisopentadecanoyl-phosphatidate cytidylyltransferase (rxn10224), EC 2.7.7.41
   CTP + 1,2-dianteisopentadecanoyl-sn-glycerol 3-phosphate ⇌ PPi + CDP-1,2-dianteisopentadecanoylglycerol  (cytosol)

133. anteisopentadecanoyl-CDPdiacylglycerol-serine O-phosphatidyltransferase (rxn10230), EC 2.7.8.8
   L-Serine + CDP-1,2-dianteisopentadecanoylglycerol → CMP + H+ + Dianteisopentadecanoylphosphatidylserine  (cytosol)

134. FACOAL150(ISO) (rxn05249), EC 6.2.1.3
   ATP + CoA + H+ + fa3 → PPi + AMP + fa3coa  (cytosol)

135. isopentadecanoyl-1-acylglycerol-3-phosphate O-acyltransferase (rxn10217), EC 2.3.1.51
   fa3coa + 1-isopentadecanoyl-sn-glycerol 3-phosphate → CoA + 1,2-diisopentadecanoyl-sn-glycerol 3-phosphate  (cytosol)

136. isopentadecanoyl-phosphatidate cytidylyltransferase (rxn10223), EC 2.7.7.41
   CTP + 1,2-diisopentadecanoyl-sn-glycerol 3-phosphate ⇌ PPi + CDP-1,2-diisopentadecanoylglycerol  (cytosol)

137. isopentadecanoyl-CDPdiacylglycerol-serine O-phosphatidyltransferase (rxn10229), EC 2.7.8.8
   L-Serine + CDP-1,2-diisopentadecanoylglycerol → CMP + H+ + Diisopentadecanoylphosphatidylserine  (cytosol)

138. FACOAL160(ISO) (rxn05250), EC 6.2.1.3
   ATP + CoA + H+ + fa6 → PPi + AMP + fa6coa  (cytosol)

139. isohexadecanoyl-1-acylglycerol-3-phosphate O-acyltransferase (rxn10219), EC 2.3.1.51
   fa6coa + 1-isohexadecanoyl-sn-glycerol 3-phosphate → CoA + 1,2-diisohexadecanoyl-sn-glycerol 3-phosphate  (cytosol)

140. isohexadecanoyl-phosphatidate cytidylyltransferase (rxn10225), EC 2.7.7.41
   CTP + 1,2-diisohexadecanoyl-sn-glycerol 3-phosphate ⇌ PPi + CDP-1,2-diisohexadecanoylglycerol  (cytosol)

141. isohexadecanoyl-CDPdiacylglycerol-serine O-phosphatidyltransferase (rxn10231), EC 2.7.8.8
   L-Serine + CDP-1,2-diisohexadecanoylglycerol → CMP + H+ + Diisohexadecanoylphosphatidylserine  (cytosol)

142. FACOAL170(anteiso) (rxn05251), EC 6.2.1.3
   ATP + CoA + H+ + fa12 → PPi + AMP + fa12coa  (cytosol)

143. anteisoheptadecanoyl-1-acylglycerol-3-phosphate O-acyltransferase (rxn10215), EC 2.3.1.51
   fa12coa + 1-anteisoheptadecanoyl-sn-glycerol 3-phosphate → CoA + 1,2-dianteisoheptadecanoyl-sn-glycerol 3-phosphate  (cytosol)

144. anteisoheptadecanoyl-phosphatidate cytidylyltransferase (rxn10221), EC 2.7.7.41
   CTP + 1,2-dianteisoheptadecanoyl-sn-glycerol 3-phosphate ⇌ PPi + CDP-1,2-dianteisoheptadecanoylglycerol  (cytosol)

145. anteisoheptadecanoyl-CDPdiacylglycerol-serine O-phosphatidyltransferase (rxn10227), EC 2.7.8.8
   L-Serine + CDP-1,2-dianteisoheptadecanoylglycerol → CMP + H+ + Dianteisoheptadecanoylphosphatidylserine  (cytosol)

146. FACOAL170(ISO) (rxn05252), EC 6.2.1.3
   ATP + CoA + H+ + fa11 → PPi + AMP + fa11coa  (cytosol)

147. isoheptadecanoyl-1-acylglycerol-3-phosphate O-acyltransferase (rxn10214), EC 2.3.1.51
   fa11coa + 1-isoheptadecanoyl-sn-glycerol 3-phosphate → CoA + 1,2-diisoheptadecanoyl-sn-glycerol 3-phosphate  (cytosol)

148. isoheptadecanoyl-phosphatidate cytidylyltransferase (rxn10220), EC 2.7.7.41
   CTP + 1,2-diisoheptadecanoyl-sn-glycerol 3-phosphate ⇌ PPi + CDP-1,2-diisoheptadecanoylglycerol  (cytosol)

149. isoheptadecanoyl-CDPdiacylglycerol-serine O-phosphatidyltransferase (rxn10226), EC 2.7.8.8
   L-Serine + CDP-1,2-diisoheptadecanoylglycerol → CMP + H+ + Diisoheptadecanoylphosphatidylserine  (cytosol)

150. APSPTi (rxn05256), EC 1.8.4.10
   APS + trdrd → AMP + Sulfite + trdox  (cytosol)

151. cysteine synthase (Thiosulfate) (rxn05733), EC 4.2.99.8, 2.5.1.47, 2.5.1.49
   H2S2O3 + O-Acetyl-L-serine + trdrd → Acetate + Sulfite + L-Cysteine + trdox  (cytosol)

152. phosphopantothenate-cysteine ligase (rxn10003), EC 6.3.2.5
   CTP + L-Cysteine + 4-phosphopantothenate → Phosphate + H+ + CDP + (R)-4'-Phosphopantothenoyl-L-cysteine  (cytosol)

153. Chloride:hydrogen-peroxide oxidoreductase (rxn05762), EC 1.11.1.10
   H2O2 + 2 Cl- + 2 RH ⇌ 2 H2O + 2 RCl  (cytosol)

154. chloride:hydrogen-peroxide oxidoreductase (rxn13963), EC 1.11.1.10
   H2O2 + Cl- + RH ⇌ 2 H2O + RCl  (cytosol)

155. Acyl-CoA hydrolase (rxn05824), EC 3.1.2.18, 3.1.2.19, 3.1.2.20
   H2O + Acyl-CoA → CoA + Carboxylic acid + H+  (cytosol)

156. (Ribonucleotide)n:(Ribonucleotide)m ligase(AMP-forming) (rxn05841), EC 6.5.1.3
   ATP + 3 H+ + RNA ⇌ PPi + AMP + RNA(circular)  (cytosol)

157. Secondary_alcohol:NAD+ oxidoreductase (rxn05872), EC 1.1.1.1
   NADH + H+ + Ketone → NAD + Secondary alcohol  (cytosol)

158. Orthophosphoric-monoester phosphohydrolase (alkaline optimum) (rxn05874), EC 3.1.3.1, 3.1.3.2
   H2O + Phosphate monoester → Phosphate + Alcohol + H+  (cytosol)

159. thiol-containing-reductant:hydroperoxide oxidoreductase (rxn12013), EC 1.11.1.15
   H2O + Alcohol + R-S-S-R → 2 RSH + ROOH  (cytosol)

160. thiol-containing-reductant:hydroperoxide oxidoreductase (rxn07199), EC 1.11.1.15
   2 RSH + ROOH ⇌ H2O + ROH + R-S-S-R  (cytosol)

161. L-Histidinal:NAD+ oxidoreductase (rxn05934), EC 1.1.1.23
   2 NADH + H+ + L-Histidine → H2O + 2 NAD + L-Histidinal  (cytosol)

162. Phosphatidylcholine 2-acylhydrolase (rxn05965), EC 3.1.1.4
   H2O + Lecithin → Carboxylic acid + H+ + 2-Lysolecithin  (cytosol)

163. Phosphatidylcholine 1-acylhydrolase (rxn05966), EC 3.1.1.32
   H2O + Lecithin → Carboxylic acid + H+ + 3-Lysolecithin  (cytosol)

164. (S)-2-Hydroxy-acid:oxygen 2-oxidoreductase (rxn05979), EC 1.1.3.15
   O2 + (S)-2-Hydroxyacid → H2O2 + 2-Oxo acid  (cytosol)

165. rxn05778, EC 1.4.1.1, 1.4.1.2, 1.4.1.3, 1.4.1.4, 1.4.1.5, 1.4.1.7, 1.4.1.8, 1.4.1.9, 1.4.1.10, 1.4.1.12, 1.4.1.15, 1.4.1.19, 1.4.1.20
   NADH + NH3 + 2-Oxo acid → H2O + NAD + alpha-Amino acid  (cytosol)

166. rxn05779, EC 1.4.1.1, 1.4.1.2, 1.4.1.3, 1.4.1.4, 1.4.1.5, 1.4.1.7, 1.4.1.8, 1.4.1.9, 1.4.1.10, 1.4.1.12, 1.4.1.15, 1.4.1.19, 1.4.1.20
   NADPH + NH3 + 2-Oxo acid → H2O + NADP + alpha-Amino acid  (cytosol)

167. triacylglycerol acylhydrolase (rxn05990), EC 3.1.1.3, 3.1.1.34, 3.1.1.79
   H2O + Triglyceride → Carboxylic acid + H+ + 1,2-Diacyl-sn-glycerol  (cytosol)

168. 1,2-Diacyl-sn-glycerol acylhydrolase (rxn06218), EC 3.1.1.3
   H2O + 1,2-Diacyl-sn-glycerol → Carboxylic acid + H+ + 2-Glyceride  (cytosol)

169. Glycerol-ester acylhydrolase (rxn00984), EC 3.1.1.23
   H2O + 2-Glyceride → Carboxylic acid + H+ + Glycerol  (cytosol)

170. NADH:ubiquinone oxidoreductase (rxn06108), EC 1.6.5.3
   NADH + H+ + Q → NAD + QH2  (cytosol)

171. Protein-tyrosine-phosphate phosphohydrolase (rxn06182), EC 3.1.3.48
   H2O + Protein tyrosine phosphate → Phosphate + H+ + Protein tyrosine  (cytosol)

172. rxn06285, EC 2.1.1.72
   S-Adenosyl-L-methionine + DNA adenine → S-Adenosyl-homocysteine + H+ + DNA 6-methylaminopurine  (cytosol)

173. tRNA-uridine uracilmutase (rxn06298), EC 5.4.99.12
   tRNA uridine → tRNA pseudouridine  (cytosol)

174. Plasmenylcholine 2-acylhydrolase (rxn06312), EC 3.1.1.4
   H2O + Plasmenylcholine → H+ + 1-Alkenylglycerophosphocholine + Alkanate  (cytosol)

175. alpha-L-fucoside fucohydrolase (rxn06328), EC 3.2.1.51
   H2O + alpha-L-Fucoside → Alcohol + L-Fucose  (cytosol)

176. (3R)-3-Hydroxyacyl-CoA hydro-lyase (rxn06347), EC 4.2.1.17
   (R)-3-Hydroxyacyl-CoA ⇌ H2O + cis-2,3-Dehydroacyl-CoA  (cytosol)

177. ADP-D-ribosyl-[dinitrogen reductase] ADPribosylhydrolase (rxn06381), EC 3.2.2.24
   H2O + ADP-D-ribosyl-[dinitrogen reductase] ⇌ ADP-D-ribose + [Dinitrogen reductase]  (cytosol)

178. rxn06394, EC 3.2.1.18
   H2O + GM3 → Neu5Ac + LacCer  (cytosol)

179. tRNA-guanine:queuine tRNA-ribosyltransferase (rxn06485), EC 2.4.2.29
   Base Q + tRNA guanine → H+ + Guanine + tRNA queuine  (cytosol)

180. Monocarboxylic acid amide amidohydrolase (rxn06522), EC 3.5.1.4
   H2O + Monocarboxylic acid amide → NH3 + Carboxylic acid  (cytosol)

181. NADH:protein-disulfide oxidoreductase (rxn06525), EC 1.8.1.8
   NAD + Protein dithiol → NADH + H+ + Protein disulfide  (cytosol)

182. NADPH:protein-disulfide oxidoreductase (rxn06526), EC 1.8.1.8
   NADP + Protein dithiol ⇌ NADPH + H+ + Protein disulfide  (cytosol)

183. UDPglucose:poly(glycerol-phosphate) alpha-D-glucosyltransferase (rxn06565), EC 2.4.1.52
   UDP-glucose + (Glycerophosphate)n ⇌ UDP + alpha-D-Glucosylpoly(glycerol phosphate)  (cytosol)

184. S-(2-Hydroxyacyl)glutathione hydrolase (rxn06584), EC 3.1.2.6
   H2O + S-(2-Hydroxyacyl)glutathione → GSH + 2-Hydroxy carboxylate  (cytosol)

185. S-Adenosyl-L-methionine:protein-L-isoaspartate O-methyltransferase (rxn06614), EC 2.1.1.77
   S-Adenosyl-L-methionine + Protein L-isoaspartate → S-Adenosyl-homocysteine + Protein L-isoaspartate methyl ester  (cytosol)

186. Aminoacyl-tRNA aminoacylhydrolase (rxn06624), EC 3.1.1.29
   H2O + N-Substituted aminoacyl-tRNA → H+ + tRNA + N-Substituted amino acid  (cytosol)

187. 2'-Deoxyribonucleoside diphosphate:oxidized-thioredoxin (rxn06641), EC 1.17.4.1
   trdrd + Ribonucleoside diphosphate → H2O + 2'-Deoxyribonucleoside diphosphate + trdox  (cytosol)

188. 2'-Deoxyribonucleoside triphosphate:oxydized-thioredoxin (rxn06648), EC 1.17.4.2
   Ribonucleoside triphosphate + trdrd → H2O + 2'-Deoxyribonucleoside triphosphate + trdox  (cytosol)

189. Biotin:apo-[acetyl-CoA:carbondioxide ligase (ADP-forming)] ligase (rxn06726), EC 6.3.4.15
   ATP + H+ + BIOT + Apo-[acetyl-CoA carboxylase] → PPi + AMP + Holo-[acetyl-CoA carboxylase]  (cytosol)

190. rxn06760, EC 3.2.1.18
   H2O + GD1a → Neu5Ac + GM1  (cytosol)

191. D-Galactosyl-N-acetyl-D-galactosaminyl-(N-acetylneuraminyl)-D- (rxn06751), EC 3.2.1.23
   H2O + GM1 → Galactose + GM2  (cytosol)

192. rxn06752, EC 3.2.1.18
   H2O + GM2 → Neu5Ac + GA2  (cytosol)

193. Formate acetyltransferase-glycine (rxn06768), EC 1.97.1.4
   S-Adenosyl-L-methionine + Dihydroflavodoxin + [Formate C-acetyltransferase]-glycine ⇌ L-Methionine + 5'-Deoxyadenosine + Flavodoxin semiquinone + [Formate C-acetyltransferase]-glycin-2-yl radical  (cytosol)

194. Cyanoglycoside glucohydrolase (rxn06823), EC 3.2.1.21
   H2O + Cyanoglycoside → D-Glucose + Cyanohydrin  (cytosol)

195. rxn06889, EC 1.1.1.1
   cis-3-Chloro-2-propene-1-ol → 2 H+ + cis-3-Chloroallyl aldehyde  (cytosol)

196. rubredoxin:superoxide oxidoreductase (rxn06958), EC 1.15.1.2
   2 H+ + O2- + Reduced rubredoxin ⇌ H2O2 + Oxidized rubredoxin  (cytosol)

197. rxn07056, EC 3.5.1.1, 3.5.1.2, 3.5.1.3, 3.5.1.4, 3.5.1.5, 3.5.1.6, 3.5.1.12, 3.5.1.19, 3.5.1.20, 3.5.1.29, 3.5.1.30, 3.5.1.35, 3.5.1.38, 3.5.1.42, 3.5.1.43, 3.5.1.44
   H2O + Amide → NH3 + Carboxylic acid  (cytosol)

198. rxn07059, EC 3.5.3.5, 3.5.3.6, 3.5.3.9, 3.5.3.12, 3.5.3.13
   NH3 + Amide → H2O + H+ + Amidines  (cytosol)

199. protein N6-(octanoyl)lysine:sulfur sulfurtransferase (rxn07581), EC 2.8.1.8
   2 S-Adenosyl-L-methionine + 2 H2S + Protein N6-(octanoyl)lysine → 2 L-Methionine + 2 5'-Deoxyadenosine + Protein N6-(lipoyl)lysine  (cytosol)

200. rxn07846, EC 4.6.1.-
   2 GTP ⇌ 2 PPi + cdiGMP  (cytosol)

201. 3-oxoacyl-[acyl-carrier-protein] reductase (n-C12:1) (rxn07987), EC 1.1.1.100
   NADPH + H+ + 3-oxo-cis-dodec-5-enoyl-[acyl-carrier protein] → NADP + (R)-3-hydroxy-cis-dodec-5-enoyl-[acyl-carrier protein]  (cytosol)

202. 3-oxoacyl-[acyl-carrier-protein] reductase (n-C14:1) (rxn07989), EC 1.1.1.100
   NADPH + H+ + 3-oxo-cis-myristol-7-eoyl-[acyl-carrier protein] → NADP + (R)-3-hydroxy-cis-myristol-7-eoyl-[acyl-carrier protein]  (cytosol)

203. 3-oxoacyl-[acyl-carrier-protein] reductase (n-C16:1) (rxn07991), EC 1.1.1.100
   NADPH + H+ + 3-oxo-cis-palm-9-eoyl-[acyl-carrier protein] → NADP + (R)-3-hydroxy-cis-palm-9-eoyl-[acyl-carrier protein]  (cytosol)

204. 3-oxoacyl-[acyl-carrier-protein] reductase (n-C18:0) (rxn07992), EC 1.1.1.100
   NADPH + H+ + 3-Oxooctadecanoyl-[acyl-carrier protein] → NADP + R-3-Hydroxyoctadecanoyl-acyl-carrierprotein-  (cytosol)

205. 3-oxoacyl-[acyl-carrier-protein] reductase (n-C18:1) (rxn07993), EC 1.1.1.100
   NADPH + H+ + 3-oxo-cis-vacc-11-enoyl-[acyl-carrier protein] → NADP + (R)-3-hydroxy-cis-vacc-11-enoyl-[acyl-carrier protein]  (cytosol)

206. 3-oxoacyl-[acyl-carrier-protein] reductase (n-C4:0) (rxn07994), EC 1.1.1.100
   NADPH + H+ + Acetoacetyl-ACP → NADP + (R)-3-Hydroxyacyl-[acyl-carrier protein]  (cytosol)

207. diacylglycerol kinase (n-C12:0) (rxn08294), EC 2.7.1.107
   ATP + 1,2-Diacyl-sn-glycerol didodecanoyl → ADP + 1,2-didodecanoyl-sn-glycerol 3-phosphate  (cytosol)

208. CDP-diacylglycerol synthetase (n-C12:0) (rxn08306), EC 2.7.7.41
   CTP + 1,2-didodecanoyl-sn-glycerol 3-phosphate ⇌ PPi + CDP-1,2-didodecanoylglycerol  (cytosol)

209. Phosphatidylserine syntase (n-C12:0) (rxn09205), EC 2.7.8.8
   L-Serine + CDP-1,2-didodecanoylglycerol → CMP + H+ + phosphatidylserine didodecanoyl  (cytosol)

210. Phosphatidylserine decarboxylase (n-C12:0) (rxn09197), EC 4.1.1.65
   2 H+ + phosphatidylserine didodecanoyl ⇌ CO2 + phosphatidylethanolamine didodecanoyl  (cytosol)

211. Phospholipase A1 (phosphatidylethanolamine, n-C12:0) (periplasm) (rxn09130), EC 3.1.1.32
   H2O + phosphatidylethanolamine didodecanoyl → H+ + ddca + 2-Acyl-sn-glycero-3-phosphoethanolamine dodecanoyl  (cytosol)

212. fatty-acid-CoA ligase (dodecanoate transport via vectoral Co-A coupling) (rxn08449), EC 6.2.1.3
   ATP + CoA + H+ + ddca → PPi + AMP + Lauroyl-CoA  (cytosol)

213. Phospholipase A2 (phosphatidylethanolamine, n-C12:0) (periplasm) (rxn09151), EC 3.1.1.4
   H2O + phosphatidylethanolamine didodecanoyl → H+ + ddca + 1-Acyl-sn-glycero-3-phosphoethanolamine dodecanoyl  (cytosol)

214. Phospholipase A1 (phosphatidate, n-C12:0) (periplasm) (rxn09123), EC 3.1.1.32
   H2O + 1,2-didodecanoyl-sn-glycerol 3-phosphate → H+ + ddca + 2-dodecanoyl-sn-glycerol 3-phosphate  (cytosol)

215. Phospholipase A2 (phosphatidate, n-C12:0) (periplasm) (rxn09144), EC 3.1.1.4
   H2O + 1,2-didodecanoyl-sn-glycerol 3-phosphate → H+ + ddca + 1-dodecanoyl-sn-glycerol 3-phosphate  (cytosol)

216. 1-tetradecanoyl-sn-glycerol 3-phosphate O-acyltransferase (n-C12:0) (rxn08083), EC 2.3.1.51
   Dodecanoyl-ACP + 1-dodecanoyl-sn-glycerol 3-phosphate → ACP + 1,2-didodecanoyl-sn-glycerol 3-phosphate  (cytosol)

217. 1-tetradec-7-enoyl-sn-glycerol 3-phosphate O-acyltransferase (n-C14:1) (rxn08085), EC 2.3.1.51
   Tetradecenoyl-ACP + 1-tetradec-7-enoyl-sn-glycerol 3-phosphate ⇌ ACP + 1,2-ditetradec-7-enoyl-sn-glycerol 3-phosphate  (cytosol)

218. 1-octadec-7-enoyl-sn-glycerol 3-phosphate O-acyltransferase (n-C18:1) (rxn08089), EC 2.3.1.51
   Octadecenoyl-ACP + 1-octadec-11-enoyl-sn-glycerol 3-phosphate ⇌ ACP + 1,2-dioctadec-11-enoyl-sn-glycerol 3-phosphate  (cytosol)